A KEGG organism pathway
Organism: Methylophaga marina (Prokaryotes > Bacteria > other Gammaproteobacteria > Methylophaga)
Genes are placed on KEGG's reference pathway by orthology. The organism may not use every step.

[Reaction sequence 1]
1. GTP => Formamidopyrimidine nucleoside triphosphate. GTP + H2O <=> Formamidopyrimidine nucleoside triphosphate (R00428, EC 3.5.4.16). Catalysed by GTP cyclohydrolase IB: folE2_1 (GCM100_07780), folE2_2 (GCM100_22060).
2. Formamidopyrimidine nucleoside triphosphate => 2,5-Diaminopyrimidine nucleoside triphosphate. Formamidopyrimidine nucleoside triphosphate + H2O <=> 2,5-Diaminopyrimidine nucleoside triphosphate + Formate (R05046, EC 3.5.4.16). Catalysed by GTP cyclohydrolase IB: folE2_1, folE2_2.
3. 2,5-Diaminopyrimidine nucleoside triphosphate <=> 2,5-Diamino-6-(5'-triphosphoryl-3',4'-trihydroxy-2'-oxopentyl)-amino-4-oxopyrimidine (R05048, EC 3.5.4.16). Catalysed by GTP cyclohydrolase IB: folE2_1, folE2_2.
4. 2,5-Diamino-6-(5'-triphosphoryl-3',4'-trihydroxy-2'-oxopentyl)-amino-4-oxopyrimidine => 7,8-Dihydroneopterin 3'-triphosphate. 7,8-Dihydroneopterin 3'-triphosphate + H2O <=> 2,5-Diamino-6-(5'-triphosphoryl-3',4'-trihydroxy-2'-oxopentyl)-amino-4-oxopyrimidine (R04639, EC 3.5.4.16). Catalysed by GTP cyclohydrolase IB: folE2_1, folE2_2.
5. 7,8-Dihydroneopterin 3'-triphosphate => 6-Carboxy-5,6,7,8-tetrahydropterin. 7,8-Dihydroneopterin 3'-triphosphate + H2O <=> 6-Carboxy-5,6,7,8-tetrahydropterin + Acetaldehyde + Triphosphate (R09959, EC 4.1.2.50). Catalysed by 6-pyruvoyltetrahydropterin/6-carboxytetrahydropterin synthase: queD (GCM100_07770).
6. 6-Carboxy-5,6,7,8-tetrahydropterin => 7-Carboxy-7-carbaguanine. 6-Carboxy-5,6,7,8-tetrahydropterin <=> 7-Carboxy-7-carbaguanine + Ammonia (R10002, EC 4.3.99.3). Catalysed by 7-carboxy-7-deazaguanine synthase: queE (GCM100_18440).
7. 7-Carboxy-7-carbaguanine => 7-Cyano-7-carbaguanine. 2 ATP + Ammonia + 7-Carboxy-7-carbaguanine <=> 2 AMP + 2 Diphosphate + 7-Cyano-7-carbaguanine (R09978, EC 6.3.4.20). Catalysed by 7-cyano-7-deazaguanine synthase: queC (GCM100_18450).
8. 7-Cyano-7-carbaguanine => 7-Aminomethyl-7-carbaguanine. 7-Aminomethyl-7-carbaguanine + 2 NADP+ <=> 7-Cyano-7-carbaguanine + 2 NADPH + 2 H+ (R07605, EC 1.7.1.13). Catalysed by 7-cyano-7-deazaguanine reductase: queF (GCM100_29490).

[Reaction sequence 2]
1. GTP => (8S)-3',8-Cyclo-7,8-dihydroguanosine 5'-triphosphate. GTP + S-Adenosyl-L-methionine + Reduced acceptor <=> (8S)-3',8-Cyclo-7,8-dihydroguanosine 5'-triphosphate + 5'-Deoxyadenosine + L-Methionine + Acceptor (R09394, EC 4.1.99.22). Catalysed by GTP 3',8-cyclase: moaA2 (GCM100_02700).
2. (8S)-3',8-Cyclo-7,8-dihydroguanosine 5'-triphosphate => Precursor Z. (8S)-3',8-Cyclo-7,8-dihydroguanosine 5'-triphosphate + H2O <=> Precursor Z + Diphosphate (R11372, EC 4.6.1.17). Catalysed by cyclic pyranopterin monophosphate synthase: moaC (GCM100_20600).
3. Precursor Z => Molybdopterin. Precursor Z + 2 Thiocarboxy-[sulfur-carrier protein] <=> Molybdopterin + 2 Sulfur-carrier protein (R09395, EC 2.8.1.12). Catalysed by molybdopterin synthase catalytic subunit: moaE (GCM100_20580).
4. Molybdopterin => Adenylated molybdopterin. ATP + Molybdopterin <=> Diphosphate + Adenylated molybdopterin (R09726, EC 2.7.7.75). Catalysed by molybdopterin adenylyltransferase: GCM100_09550.
5. Adenylated molybdopterin => Molybdoenzyme molybdenum cofactor. Adenylated molybdopterin + Molybdate <=> Molybdoenzyme molybdenum cofactor + AMP + H2O (R09735, EC 2.10.1.1). Catalysed by molybdopterin molybdotransferase: GCM100_07810.

[Reaction sequence 3 (genes listed for only part of it)]
1. GTP => Formamidopyrimidine nucleoside triphosphate. Reaction R00428 (folE2_1, folE2_2), as in step 1 of reaction sequence 1.
2. Formamidopyrimidine nucleoside triphosphate => 2,5-Diaminopyrimidine nucleoside triphosphate. Reaction R05046 (folE2_1, folE2_2), as in step 2 of reaction sequence 1.
3. 2,5-Diaminopyrimidine nucleoside triphosphate => 2,5-Diamino-6-(5'-triphosphoryl-3',4'-trihydroxy-2'-oxopentyl)-amino-4-oxopyrimidine. Reaction R05048 (folE2_1, folE2_2), as in step 3 of reaction sequence 1.
4. 2,5-Diamino-6-(5'-triphosphoryl-3',4'-trihydroxy-2'-oxopentyl)-amino-4-oxopyrimidine => 7,8-Dihydroneopterin 3'-triphosphate. Reaction R04639 (folE2_1, folE2_2), as in step 4 of reaction sequence 1.
5. 7,8-Dihydroneopterin 3'-triphosphate => Dihydroneopterin phosphate. Reaction R04638. No gene is listed for this step.
6. Dihydroneopterin phosphate => 7,8-Dihydroneopterin. Reaction R04621. No gene is listed for this step.
7. 7,8-Dihydroneopterin => 6-(Hydroxymethyl)-7,8-dihydropterin. 7,8-Dihydroneopterin <=> Glycolaldehyde + 6-(Hydroxymethyl)-7,8-dihydropterin (R03504, EC 4.1.2.25). Catalysed by 7,8-dihydroneopterin aldolase/epimerase/oxygenase: folB (GCM100_14360).
8. 6-(Hydroxymethyl)-7,8-dihydropterin => 6-Hydroxymethyl-7,8-dihydropterin diphosphate. ATP + 6-(Hydroxymethyl)-7,8-dihydropterin <=> AMP + 6-Hydroxymethyl-7,8-dihydropterin diphosphate (R03503, EC 2.7.6.3). Catalysed by 2-amino-4-hydroxy-6-hydroxymethyldihydropteridine diphosphokinase: GCM100_14370, folK (GCM100_26580).
9. From the product of step 7: 6-(Hydroxymethyl)-7,8-dihydropterin => Dihydropteroate. 6-(Hydroxymethyl)-7,8-dihydropterin + 4-Aminobenzoate <=> Dihydropteroate + H2O (R03066, EC 2.5.1.15). Catalysed by dihydropteroate synthase: folP (GCM100_23370).
10. From the product of step 8: 6-Hydroxymethyl-7,8-dihydropterin diphosphate => Dihydropteroate. 6-Hydroxymethyl-7,8-dihydropterin diphosphate + 4-Aminobenzoate <=> Diphosphate + Dihydropteroate (R03067, EC 2.5.1.15). Catalysed by dihydropteroate synthase: folP.
11. Dihydropteroate => Dihydrofolate. ATP + Dihydropteroate + L-Glutamate <=> ADP + Orthophosphate + Dihydrofolate (R02237, EC 6.3.2.12, 6.3.2.17). Catalysed by dihydrofolate synthase / folylpolyglutamate synthase: folC (GCM100_03630).
12. Dihydrofolate <=> Tetrahydrofolate. Tetrahydrofolate + NAD+ <=> Dihydrofolate + NADH + H+ (R00936, EC 1.5.1.3). Catalysed by dihydrofolate reductase: GCM100_14860; dihydromonapterin reductase / dihydrofolate reductase: GCM100_14380. Alternatively: Tetrahydrofolate + NADP+ <=> Dihydrofolate + NADPH + H+ (R00939, EC 1.5.1.3). Catalysed by dihydrofolate reductase: GCM100_14860; dihydromonapterin reductase / dihydrofolate reductase: GCM100_14380.

[Further reactions]
  GTP => 2,5-Diamino-6-(5-phospho-D-ribosylamino)pyrimidin-4(3H)-one. GTP + 4 H2O <=> Formate + 2,5-Diamino-6-(5-phospho-D-ribosylamino)pyrimidin-4(3H)-one + 2 Orthophosphate (R00425, EC 3.5.4.25). Catalysed by GTP cyclohydrolase II: ribA (GCM100_13820); 3,4-dihydroxy 2-butanone 4-phosphate synthase / GTP cyclohydrolase II: ribB_1 (GCM100_22070), ribB_2 (GCM100_26540).
  7,8-Dihydroneopterin 3'-triphosphate => 6-Pyruvoyltetrahydropterin. 7,8-Dihydroneopterin 3'-triphosphate <=> 6-Pyruvoyltetrahydropterin + Triphosphate (R04286, EC 4.2.3.12). Catalysed by 6-pyruvoyltetrahydropterin/6-carboxytetrahydropterin synthase: queD.
  7,8-Dihydroneopterin => 7,8-Dihydroxanthopterin. 7,8-Dihydroneopterin + Oxygen <=> 7,8-Dihydroxanthopterin + Formate + Glycolaldehyde (R11037, EC 1.13.11.81). Catalysed by 7,8-dihydroneopterin aldolase/epimerase/oxygenase: folB.
  7,8-Dihydroneopterin <=> 7,8-Dihydromonapterin (R11073, EC 5.1.99.8). Catalysed by 7,8-dihydroneopterin aldolase/epimerase/oxygenase: folB.
  7,8-Dihydromonapterin => 5,6,7,8-Tetrahydromonapterin. 5,6,7,8-Tetrahydromonapterin + NADP+ <=> 7,8-Dihydromonapterin + NADPH + H+ (R11019, EC 1.5.1.50). Catalysed by dihydromonapterin reductase / dihydrofolate reductase: GCM100_14380.
  Dihydrofolate <=> Folate. Dihydrofolate + NAD+ <=> Folate + NADH + H+ (R02235, EC 1.5.1.3). Catalysed by dihydrofolate reductase: GCM100_14860.
  Folate => Tetrahydrofolate. Tetrahydrofolate + 2 NAD+ <=> Folate + 2 NADH + 2 H+ (R00937, EC 1.5.1.3). Catalysed by dihydrofolate reductase: GCM100_14860.
  Tetrahydrofolate <=> THF-L-glutamate. ATP + Tetrahydrofolate + L-Glutamate <=> ADP + Orthophosphate + THF-L-glutamate (R00942, EC 6.3.2.17). Catalysed by dihydrofolate synthase / folylpolyglutamate synthase: folC.
  Folate => Tetrahydrofolate. Tetrahydrofolate + 2 NADP+ <=> Folate + 2 NADPH + 2 H+ (R00940, EC 1.5.1.3). Catalysed by dihydrofolate reductase: GCM100_14860.
  Dihydrofolate <=> Folate. Dihydrofolate + NADP+ <=> Folate + NADPH + H+ (R02236, EC 1.5.1.3). Catalysed by dihydrofolate reductase: GCM100_14860.
  4a-Hydroxytetrahydrobiopterin => Dihydrobiopterin. 4a-Hydroxytetrahydrobiopterin <=> Dihydrobiopterin + H2O (R04734, EC 4.2.1.96). Catalysed by 4a-hydroxytetrahydrobiopterin dehydratase: GCM100_30100.
  7,8-Dihydrobiopterin => Tetrahydrobiopterin. Tetrahydrobiopterin + NADP+ <=> 7,8-Dihydrobiopterin + NADPH + H+ (R11765, EC 1.5.1.3). Catalysed by dihydrofolate reductase: GCM100_14860.
  Molybdoenzyme molybdenum cofactor => Guanylyl molybdenum cofactor. Molybdoenzyme molybdenum cofactor + GTP <=> Guanylyl molybdenum cofactor + Diphosphate (R11581, EC 2.7.7.77). Catalysed by molybdopterin-guanine dinucleotide biosynthesis protein: GCM100_07800.
  Molybdoenzyme molybdenum cofactor => Cytidylyl molybdenum cofactor. Molybdoenzyme molybdenum cofactor + CTP <=> Cytidylyl molybdenum cofactor + Diphosphate (R11582, EC 2.7.7.76). Catalysed by molybdenum cofactor cytidylyltransferase: GCM100_14150.
  Chorismate => 4-Amino-4-deoxychorismate. Chorismate + L-Glutamine <=> 4-Amino-4-deoxychorismate + L-Glutamate (R01716, EC 2.6.1.85). Catalysed by para-aminobenzoate synthetase component II: pabA (GCM100_02940); para-aminobenzoate synthetase component I: GCM100_17860.
  4-Amino-4-deoxychorismate => 4-Aminobenzoate. 4-Amino-4-deoxychorismate <=> 4-Aminobenzoate + Pyruvate (R05553, EC 4.1.3.38). Catalysed by 4-amino-4-deoxychorismate lyase: pabC (GCM100_30880).
  5,6,7,8-Tetrahydromethanopterin => Tetrahydrosarcinapterin. ATP + 5,6,7,8-Tetrahydromethanopterin + L-Glutamate <=> ADP + Orthophosphate + Tetrahydrosarcinapterin (R09594, EC 6.3.2.33). Catalysed by tetrahydromethanopterin:alpha-L-glutamate ligase: GCM100_17920.
  5-Phospho-alpha-D-ribose 1-diphosphate + 4-Hydroxybenzoate => 4-(beta-D-Ribofuranosyl)phenol 5'-phosphate. 5-Phospho-alpha-D-ribose 1-diphosphate + 4-Hydroxybenzoate <=> 4-(beta-D-Ribofuranosyl)phenol 5'-phosphate + CO2 + Diphosphate (R11102, EC 2.4.2.54). Catalysed by beta-ribofuranosylaminobenzene 5'-phosphate synthase: GCM100_12070.
  THF-polyglutamate <=> THF-polyglutamate. ATP + THF-polyglutamate(n) + L-Glutamate <=> ADP + Orthophosphate + THF-polyglutamate(n+1) (R04241, EC 6.3.2.17). Catalysed by dihydrofolate synthase / folylpolyglutamate synthase: folC.

Name of this pathway: Folate biosynthesis - Methylophaga marina
KEGG pathway mmaf00790
Class: Metabolism > Metabolism of cofactors and vitamins

[Modules complete in this genome]
  Molybdenum cofactor biosynthesis, GTP => molybdenum cofactor (M00880)
  PreQ1 biosynthesis, GTP => 7-Aminomethyl-7-deazaguanine (M00988)
